L-serine biosynthesis in Crateriforma conspicua

Class: Amino-acid biosynthesis. Proteins placed by automatic annotation (unreviewed entries).

Sub-pathway: L-serine from 3-phospho-D-glycerate
Step 1 of 3: phosphoglycerate dehydrogenase (EC 1.1.1.95); 2-oxoglutarate reductase (EC 1.1.1.399). Genes: serA (Pan14r_34020, A0A5C5YCN8)
  (2R)-3-phosphoglycerate + NAD(+) = 3-phosphooxypyruvate + NADH + H(+) [RHEA:12641]
  (R)-2-hydroxyglutarate + NAD(+) = 2-oxoglutarate + NADH + H(+) [RHEA:49612]
Step 2 of 3: phosphoserine transaminase (EC 2.6.1.52). Genes: serC (Pan14r_34030, A0A5C5Y8E8)
  O-phospho-L-serine + 2-oxoglutarate = 3-phosphooxypyruvate + L-glutamate [RHEA:14329]
  4-(phosphooxy)-L-threonine + 2-oxoglutarate = (R)-3-hydroxy-2-oxo-4-phosphooxybutanoate + L-glutamate [RHEA:16573]
